Organism: Herbaspirillum seropedicae SmR1. Proteins placed by automatic annotation (unreviewed entries).

Sub-pathway: acetyl-CoA from acetate
Step 1 of 2: acetate kinase (EC 2.7.2.1). Genes: ackA (Hsero_0264, D8IVZ2)
  acetate + ATP = acetyl phosphate + ADP [RHEA:11352]

Pathway: acetyl-CoA biosynthesis (metabolic intermediate biosynthesis) in Herbaspirillum seropedicae SmR1.
